Organism: Litorilituus sediminis. Proteins placed by automatic annotation (unreviewed entries).

Sub-pathway: (S)-tetrahydrodipicolinate from L-aspartate
Step 1 of 4: aspartate kinase (EC 2.7.2.4). Genes: lysC (EMK97_01390, A0A4P6P0V4)
  L-aspartate + ATP = 4-phospho-L-aspartate + ADP [RHEA:23776]
Step 1 of 4: aspartate kinase (EC 2.7.2.4); homoserine dehydrogenase (EC 1.1.1.3). Genes: EMK97_08415 (A0A4P6P319), EMK97_09220 (A0A4P6P3I6)
  L-aspartate + ATP = 4-phospho-L-aspartate + ADP [RHEA:23776]
  L-homoserine + NADP(+) = L-aspartate 4-semialdehyde + NADPH + H(+) [RHEA:15761]
  L-homoserine + NAD(+) = L-aspartate 4-semialdehyde + NADH + H(+) [RHEA:15757]
Step 2 of 4: aspartate-semialdehyde dehydrogenase (EC 1.2.1.11). Genes: asd (EMK97_17540, A0A4P6PCD9)
  L-aspartate 4-semialdehyde + phosphate + NADP(+) = 4-phospho-L-aspartate + NADPH + H(+) [RHEA:24284]
Step 3 of 4: 4-hydroxy-tetrahydrodipicolinate synthase (EC 4.3.3.7). Genes: dapA (EMK97_15210, A0A4P6P640), dapA (EMK97_17900, A0A4P6PCJ1)
  L-aspartate 4-semialdehyde + pyruvate = (2S,4S)-4-hydroxy-2,3,4,5-tetrahydrodipicolinate + H2O + H(+) [RHEA:34171]
Step 4 of 4: 4-hydroxy-tetrahydrodipicolinate reductase (EC 1.17.1.8). Genes: dapB (EMK97_00185, A0A4V0ZFM0)
  (S)-2,3,4,5-tetrahydrodipicolinate + NAD(+) + H2O = (2S,4S)-4-hydroxy-2,3,4,5-tetrahydrodipicolinate + NADH + H(+) [RHEA:35323]
  (S)-2,3,4,5-tetrahydrodipicolinate + NADP(+) + H2O = (2S,4S)-4-hydroxy-2,3,4,5-tetrahydrodipicolinate + NADPH + H(+) [RHEA:35331]

Sub-pathway: LL-2,6-diaminopimelate from (S)-tetrahydrodipicolinate (succinylase route)
Step 1 of 3: 2,3,4,5-tetrahydropyridine-2,6-dicarboxylate N-succinyltransferase (EC 2.3.1.117). Genes: dapD (EMK97_05140, A0A4P6P6R6)
  (S)-2,3,4,5-tetrahydrodipicolinate + succinyl-CoA + H2O = (S)-2-succinylamino-6-oxoheptanedioate + CoA [RHEA:17325]
Step 3 of 3: succinyl-diaminopimelate desuccinylase (EC 3.5.1.18). Genes: dapE (EMK97_02990, A0A4P6P2C0)
  N-succinyl-(2S,6S)-2,6-diaminopimelate + H2O = (2S,6S)-2,6-diaminopimelate + succinate [RHEA:22608]

Sub-pathway: DL-2,6-diaminopimelate from LL-2,6-diaminopimelate
Step 1 of 1: diaminopimelate epimerase (EC 5.1.1.7). Genes: dapF (EMK97_11045, A0A4P6P422)
  (2S,6S)-2,6-diaminopimelate = meso-2,6-diaminopimelate [RHEA:15393]

Sub-pathway: L-lysine from DL-2,6-diaminopimelate
Step 1 of 1: diaminopimelate decarboxylase (EC 4.1.1.20). Genes: lysA (EMK97_16530, A0A4P6P6R9)
  meso-2,6-diaminopimelate + H(+) = L-lysine + CO2 [RHEA:15101]

Pathway: L-lysine biosynthesis via DAP pathway (amino-acid biosynthesis) in Litorilituus sediminis.
